L-phenylalanine biosynthesis in Microlunatus soli

Class: Amino-acid biosynthesis. Proteins placed by automatic annotation (unreviewed entries).

Sub-pathway: phenylpyruvate from prephenate
Step 1 of 1: prephenate dehydratase (EC 4.2.1.51). Genes: SAMN04489812_2408 (A0A1H1TIJ2)
  prephenate + H(+) = 3-phenylpyruvate + CO2 + H2O [RHEA:21648]
